Pathway: DNA replication - Acinetobacter towneri
KEGG pathway atg03030
Organism: Acinetobacter towneri (Prokaryotes > Bacteria > other Gammaproteobacteria > Acinetobacter)
Projected from a reference pathway through KEGG orthologs, so not all of it need apply to this organism.
Class: Genetic Information Processing > Replication and repair

[Genes]
dnaQ (J4G44_10940): DNA polymerase III subunit epsilon [K14159; EC 3.1.26.4, 2.7.7.7]
dnaE (J4G44_09895): DNA polymerase III subunit alpha [K02337; EC 2.7.7.7]
dnaX (J4G44_09525): DNA polymerase III subunit gamma/tau [K02343; EC 2.7.7.7]
J4G44_08025: DNA polymerase III subunit delta' [K02341; EC 2.7.7.7]
holA (J4G44_00335): DNA polymerase III subunit delta [K02340; EC 2.7.7.7]
J4G44_03505: DNA polymerase III subunit chi [K02339; EC 2.7.7.7]
J4G44_02605: DNA polymerase III subunit beta [K02338; EC 2.7.7.7]
dnaB (J4G44_09790): replicative DNA helicase [K02314; EC 5.6.2.3]
J4G44_05815: DNA primase [K02316; EC 2.7.7.101]
ssb (J4G44_03095): single-stranded DNA-binding protein [K03111]
rnhB (J4G44_07275): ribonuclease HII [K03470; EC 3.1.26.4]
polA (J4G44_12365): DNA polymerase I [K02335; EC 2.7.7.7]
ligA (J4G44_05400): NAD-dependent DNA ligase LigA [K01972; EC 6.5.1.2]
